Drug metabolism in Bacillus subtilis subsp spizizenii ATCC 6633
Subsystem of AGORA2 Bacillus subtilis subsp spizizenii ATCC 6633, a genome-scale metabolic model of Bacillus subtilis subsp spizizenii ATCC 6633, version 2.01. It holds 7 reactions and 8 genes.

- 5-Aminosalicylic Acid (Mesalamine) + Acetyl-CoA -> N-Acetyl-5-Aminosalicylic Acid + CoA in the cytosol. 5-aminosalicylic acid acetylation, encoded by 703612.3.869_48.peg.
- O2 [extracellular space] + R788 (Fostamatinib) [extracellular space] -> CO2 [extracellular space] + H+ [cytosol] + phosphate [cytosol] + R406 [extracellular space]. Glycerone Phosphate Phosphohydrolase (Fostamatinib), encoded by 703612.3.2912.peg or 703612.3.4076.peg.
- Chloramphenicol + H+ + NADPH <-> H2O + NADP+ + Nitrosochloramphenicol in the cytosol. Chloramphenicol Microbiota nitroreduction, encoded by 703612.3.1002.peg or 703612.3.2416.peg or 703612.3.3459.peg or 703612.3.3489.peg.
- Clonazepam + 3 H+ + 3 NADPH <-> 7-Aminoclonazepam + 2 H2O + 3 NADP+ in the cytosol. Clonazepam Microbiota nitroreduction, encoded by 703612.3.1002.peg or 703612.3.2416.peg or 703612.3.3459.peg or 703612.3.3489.peg.
- Gemcitabine + H2O + H+ -> 2,2-Difluorodeoxyuridine + Ammonium in the cytosol. Cytidine Deaminase (Gemcitabine), encoded by 703612.3.3872.peg.
- Acetyl-CoA + Isoniazid <-> N-Acetylisoniazid + CoA in the cytosol. 5-aminosalicylic acid acetylation, encoded by 703612.3.869_48.peg.
- 3 H+ + 3 NADPH + Nitrazepam, Benzalin, Neozepam <-> 7-Amino Nitrozepam + 2 H2O + 3 NADP+ in the cytosol. Nitrazepam Microbiota nitroreduction, encoded by 703612.3.1002.peg or 703612.3.2416.peg or 703612.3.3459.peg or 703612.3.3489.peg.

Genes: 703612.3.869_48.peg, 703612.3.2912.peg, 703612.3.4076.peg, 703612.3.1002.peg, 703612.3.2416.peg, 703612.3.3459.peg, 703612.3.3489.peg, 703612.3.3872.peg